Peptidoglycan recycling in Polynucleobacter asymbioticus QLW-P1DMWA-1

Class: Cell wall biogenesis. Proteins placed by automatic annotation (unreviewed entries).

Member: anhydro-N-acetylmuramic acid kinase (EC 2.7.1.170). Genes: anmK (Pnuc_1882, A4T030)
  1,6-anhydro-N-acetyl-beta-muramate + ATP + H2O = N-acetyl-D-muramate 6-phosphate + ADP + H(+) [RHEA:24952]
Member: UDP-N-acetylmuramate L-alanyl-gamma-D-glutamyl-meso-2,6-diaminoheptanedioate ligase (EC 6.3.2.45). Genes: mpl (Pnuc_0213, A4SVC0)
  UDP-N-acetyl-alpha-D-muramate + L-alanyl-gamma-D-glutamyl-meso-2,6-diaminopimelate + ATP = UDP-N-acetyl-alpha-D-muramoyl-L-alanyl-gamma-D-glutamyl-meso-2,6-diaminopimelate + ADP + phosphate + H(+) [RHEA:29563]
Other members. Genes: nagZ (Pnuc_0411, A4SVW7)
